# Chromatin organisation > post-translational histone modification > histone phosphorylation

Organism: Aquilegia oxysepala
Source: MapMan bin assignment (PLAZA 5.0)

Chromatin organisation > post-translational histone modification > histone phosphorylation > protein kinase (AURORA) (2):
Aqoxy7G00547, Aqoxy7G01360

Chromatin organisation > post-translational histone modification > histone phosphorylation > protein kinase (MLK) (5):
Aqoxy2G00556, Aqoxy7G03784, Aqoxy1G00150, Aqoxy2G00093, Aqoxy7G01450

Chromatin organisation > post-translational histone modification > histone phosphorylation > protein kinase (Haspin) (1):
Aqoxy2G02530

Identifier: 12.3.5
Parent bin: Chromatin organisation > post-translational histone modification
Child terms with annotated genes: Chromatin organisation > post-translational histone modification > histone phosphorylation > protein kinase (AURORA) (2); Chromatin organisation > post-translational histone modification > histone phosphorylation > protein kinase (MLK) (5); Chromatin organisation > post-translational histone modification > histone phosphorylation > protein kinase (Haspin) (1)
